Organism: Oxyruncus cristatus. Proteins placed by automatic annotation (unreviewed entries).

Member: 3-hydroxyacyl-[acyl-carrier-protein] dehydratase (EC 4.2.1.59); 3-oxoacyl-[acyl-carrier-protein] reductase (EC 1.1.1.100); beta-ketoacyl-[acyl-carrier-protein] synthase I (EC 2.3.1.41); [acyl-carrier-protein] S-malonyltransferase (EC 2.3.1.39); enoyl-[acyl-carrier-protein] reductase (NADPH, Re-specific) (EC 1.3.1.39); enoyl-[acyl-carrier-protein] reductase (EC 1.3.1.104); oleoyl-[acyl-carrier-protein] hydrolase (EC 3.1.2.14); [acyl-carrier-protein] S-acetyltransferase (EC 2.3.1.38). Genes: Fasn (OXYCRI_R14939, A0A7L0ZZG5)
  a (3R)-hydroxyacyl-[ACP] = a (2E)-enoyl-[ACP] + H2O [RHEA:13097]
  (3R)-hydroxydecanoyl-[ACP] = (2E)-decenoyl-[ACP] + H2O [RHEA:41860]
  a (3R)-hydroxyacyl-[ACP] + NADP(+) = a 3-oxoacyl-[ACP] + NADPH + H(+) [RHEA:17397]
  a fatty acyl-[ACP] + malonyl-[ACP] + H(+) = a 3-oxoacyl-[ACP] + holo-[ACP] + CO2 [RHEA:22836]
  holo-[ACP] + malonyl-CoA = malonyl-[ACP] + CoA [RHEA:41792]
  octanoyl-[ACP] + malonyl-[ACP] + H(+) = 3-oxodecanoyl-[ACP] + holo-[ACP] + CO2 [RHEA:41852]
  tetradecanoyl-[ACP] + malonyl-[ACP] + H(+) = 3-oxohexadecanoyl-[ACP] + holo-[ACP] + CO2 [RHEA:41900]
  hexanoyl-[ACP] + malonyl-[ACP] + H(+) = 3-oxooctanoyl-[ACP] + holo-[ACP] + CO2 [RHEA:41836]
  decanoyl-[ACP] + malonyl-[ACP] + H(+) = 3-oxododecanoyl-[ACP] + holo-[ACP] + CO2 [RHEA:41868]
  dodecanoyl-[ACP] + malonyl-[ACP] + H(+) = 3-oxotetradecanoyl-[ACP] + holo-[ACP] + CO2 [RHEA:41884]
  butanoyl-[ACP] + malonyl-[ACP] + H(+) = 3-oxohexanoyl-[ACP] + holo-[ACP] + CO2 [RHEA:41820]
  a 2,3-saturated acyl-[ACP] + NADP(+) = a (2E)-enoyl-[ACP] + NADPH + H(+) [RHEA:22564]
  (3R)-hydroxyhexadecanoyl-[ACP] = (2E)-hexadecenoyl-[ACP] + H2O [RHEA:41908]
  (2E)-butenoyl-[ACP] + NADPH + H(+) = butanoyl-[ACP] + NADP(+) [RHEA:41812]
  (3R)-hydroxyhexanoyl-[ACP] = (2E)-hexenoyl-[ACP] + H2O [RHEA:41828]
  3-oxodecanoyl-[ACP] + NADPH + H(+) = (3R)-hydroxydecanoyl-[ACP] + NADP(+) [RHEA:41856]
  (3R)-hydroxyoctanoyl-[ACP] = (2E)-octenoyl-[ACP] + H2O [RHEA:41844]
  3-oxobutanoyl-[ACP] + NADPH + H(+) = (3R)-hydroxybutanoyl-[ACP] + NADP(+) [RHEA:41804]
  (3R)-hydroxytetradecanoyl-[ACP] = (2E)-tetradecenoyl-[ACP] + H2O [RHEA:41892]
  (3R)-hydroxybutanoyl-[ACP] = (2E)-butenoyl-[ACP] + H2O [RHEA:41808]
  3-oxooctanoyl-[ACP] + NADPH + H(+) = (3R)-hydroxyoctanoyl-[ACP] + NADP(+) [RHEA:41840]
  (3R)-hydroxydodecanoyl-[ACP] = (2E)-dodecenoyl-[ACP] + H2O [RHEA:41876]
  3-oxohexadecanoyl-[ACP] + NADPH + H(+) = (3R)-hydroxyhexadecanoyl-[ACP] + NADP(+) [RHEA:41904]
  3-oxohexanoyl-[ACP] + NADPH + H(+) = (3R)-hydroxyhexanoyl-[ACP] + NADP(+) [RHEA:41824]
  hexadecanoyl-[ACP] + malonyl-[ACP] + H(+) = 3-oxooctadecanoyl-[ACP] + holo-[ACP] + CO2 [RHEA:41916]
  (2E)-octadecenoyl-[ACP] + NADPH + H(+) = octadecanoyl-[ACP] + NADP(+) [RHEA:41928]
  (2E)-octenoyl-[ACP] + NADPH + H(+) = octanoyl-[ACP] + NADP(+) [RHEA:41848]
  (3R)-hydroxyoctadecanoyl-[ACP] = (2E)-octadecenoyl-[ACP] + H2O [RHEA:41924]
  3-oxododecanoyl-[ACP] + NADPH + H(+) = (3R)-hydroxydodecanoyl-[ACP] + NADP(+) [RHEA:41872]
  (2E)-decenoyl-[ACP] + NADPH + H(+) = decanoyl-[ACP] + NADP(+) [RHEA:41864]
  (2E)-dodecenoyl-[ACP] + NADPH + H(+) = dodecanoyl-[ACP] + NADP(+) [RHEA:41880]
  tetradecanoyl-[ACP] + H2O = tetradecanoate + holo-[ACP] + H(+) [RHEA:30123]
  3-oxooctadecanoyl-[ACP] + NADPH + H(+) = (3R)-hydroxyoctadecanoyl-[ACP] + NADP(+) [RHEA:41920]
  (2E)-hexenoyl-[ACP] + NADPH + H(+) = hexanoyl-[ACP] + NADP(+) [RHEA:41832]
  (2E)-hexadecenoyl-[ACP] + NADPH + H(+) = hexadecanoyl-[ACP] + NADP(+) [RHEA:41912]
  acetyl-[ACP] + malonyl-[ACP] + H(+) = 3-oxobutanoyl-[ACP] + holo-[ACP] + CO2 [RHEA:41800]
  3-oxotetradecanoyl-[ACP] + NADPH + H(+) = (3R)-hydroxytetradecanoyl-[ACP] + NADP(+) [RHEA:41888]
  hexadecanoyl-[ACP] + H2O = hexadecanoate + holo-[ACP] + H(+) [RHEA:41932]
  (2E)-tetradecenoyl-[ACP] + NADPH + H(+) = tetradecanoyl-[ACP] + NADP(+) [RHEA:41896]
  holo-[ACP] + acetyl-CoA = acetyl-[ACP] + CoA [RHEA:41788]
Member: [acyl-carrier-protein] S-malonyltransferase (EC 2.3.1.39). Genes: Mcat (OXYCRI_R04813, A0A7L0ZR04), Aft91 (OXYCRI_R05832, A0A7L1A4Q9)
  holo-[ACP] + malonyl-CoA = malonyl-[ACP] + CoA [RHEA:41792]
Member: very-long-chain (3R)-3-hydroxyacyl-CoA dehydratase (EC 4.2.1.134). Genes: Hacd2 (OXYCRI_R04829, A0A7L0ZWC6), Hacd3 (OXYCRI_R01691, A0A7L1A3E2), Hacd4 (OXYCRI_R14479, A0A7L1A7S8), Hacd1 (OXYCRI_R06067, A0A7L1A828)
  a very-long-chain (3R)-3-hydroxyacyl-CoA = a very-long-chain (2E)-enoyl-CoA + H2O [RHEA:45812]
  (3R)-hydroxyhexadecanoyl-CoA = (2E)-hexadecenoyl-CoA + H2O [RHEA:39159]

Pathway: fatty acid biosynthesis (lipid metabolism) in Oxyruncus cristatus.
